AMP biosynthesis via de novo pathway in Amycolatopsis camponoti

Class: Purine metabolism. Proteins placed by automatic annotation (unreviewed entries).

Sub-pathway: AMP from IMP
Step 1 of 2: adenylosuccinate synthase (EC 6.3.4.4). Genes: purA (AA23TX_08106, A0A6I8M5G4)
  IMP + L-aspartate + GTP = N(6)-(1,2-dicarboxyethyl)-AMP + GDP + phosphate + 2 H(+) [RHEA:15753]
Step 2 of 2: adenylosuccinate lyase (EC 4.3.2.2). Genes: AA23TX_08068 (A0A6I8M589)
  N(6)-(1,2-dicarboxyethyl)-AMP = fumarate + AMP [RHEA:16853]
  (2S)-2-[5-amino-1-(5-phospho-beta-D-ribosyl)imidazole-4-carboxamido]succinate = 5-amino-1-(5-phospho-beta-D-ribosyl)imidazole-4-carboxamide + fumarate [RHEA:23920]
